Organism: Rahnella woolbedingensis. Proteins placed by automatic annotation (unreviewed entries).

Sub-pathway: heme O from protoheme
Step 1 of 1: heme o synthase (EC 2.5.1.141). Genes: cyoE (D6C13_15085, A0A419N777)
  heme b + (2E,6E)-farnesyl diphosphate + H2O = Fe(II)-heme o + diphosphate [RHEA:28070]

Pathway: heme O biosynthesis (porphyrin-containing compound metabolism) in Rahnella woolbedingensis.
